# Chloroalkane and chloroalkene degradation - Cellvibrio japonicus
KEGG pathway cja00625
Organism: Cellvibrio japonicus (Prokaryotes > Bacteria > other Gammaproteobacteria > Cellvibrio)
Genes are placed on KEGG's reference pathway by orthology. The organism may not use every step.
Class: Metabolism > Xenobiotics biodegradation and metabolism

Reactions:
- trans-3-Chloro-2-propene-1-ol => trans-3-Chloroallyl aldehyde. trans-3-Chloro-2-propene-1-ol + NAD+ <=> trans-3-Chloroallyl aldehyde + NADH + H+ (R05233, EC 1.1.1.1). Catalysed by S-(hydroxymethyl)glutathione dehydrogenase / alcohol dehydrogenase: adhC (CJA_3340).
- cis-3-Chloro-2-propene-1-ol => cis-3-Chloroallyl aldehyde. cis-3-Chloro-2-propene-1-ol + NAD+ <=> cis-3-Chloroallyl aldehyde + NADH + H+ (R05234, EC 1.1.1.1). Catalysed by S-(hydroxymethyl)glutathione dehydrogenase / alcohol dehydrogenase: adhC.
